RNA biosynthesis > RNA polymerase II-dependent transcription > transcription co-activation > MEDIATOR complex > tail module > component MED16
Brassica oleracea, MapMan bin assignment (PLAZA 5.0)

Identifier: 15.3.4.4.3.6
Parent bin: RNA biosynthesis > RNA polymerase II-dependent transcription > transcription co-activation > MEDIATOR complex > tail module

Genes assigned to this bin (1):
- BolC9t56130H
